One subsystem of EMBL GEMs Chryseobacterium koreense CCUG 49689, a genome-scale metabolic model of Chryseobacterium koreense CCUG 49689: 5 reactions and 5 genes.
The model file names no subsystems; reactions are grouped by the subsystem or pathway that their identifiers have in BiGG, VMH, KEGG or MetaCyc, so a group may be only a fragment of its pathway.

reaction | equation | compartment | EC | gene rule | PMID
Histidase r | L-Histidine -> Ammonium + Urocanate | cytosol | 4.3.1.3 | WP_048498977.1 | -
Urocanase | H2O + Urocanate -> 4-Imidazolone-5-propanoate | cytosol | 4.2.1.49 | WP_048498131.1 | -
Imidazolonepropionase | H2O + 4-Imidazolone-5-propanoate -> H+ + N-Formimidoyl-L-glutamate | cytosol | 3.5.2.7 | WP_048499725.1 | -
Formimidoylglutamase | H+ + H2O + N-Formimidoyl-L-glutamate -> L-Glutamate + Formamide | cytosol | 3.5.3.8 | WP_048498497.1 | -
Phosphoribosylpyrophosphate synthetase | ATP + Alpha-D-Ribose 5-phosphate <-> AMP + H+ + 5-Phospho-alpha-D-ribose 1-diphosphate | cytosol | 2.7.6.1 | WP_048499329.1 | -

Genes: WP_048498497.1, WP_048498977.1, WP_048499725.1, WP_048499329.1, WP_048498131.1

Subsystem: Histidine metabolism